A KEGG organism pathway
Organism: Colossoma macropomum (tambaqui) (Eukaryotes > Animals > Fishes > Characiformes)
Projected from a reference pathway through KEGG orthologs, so not all of it need apply to this organism.

## Reaction sequence 1
(1) trans,trans-Farnesyl diphosphate => Presqualene diphosphate. 2 trans,trans-Farnesyl diphosphate <=> Diphosphate + Presqualene diphosphate (R00702, EC 2.5.1.21). Catalysed by farnesyl-diphosphate farnesyltransferase: fdft1 (118815881).
(2) Presqualene diphosphate => Squalene. Presqualene diphosphate + NADPH + H+ <=> Diphosphate + Squalene + NADP+ (R02872, EC 2.5.1.21). Catalysed by farnesyl-diphosphate farnesyltransferase: fdft1.
(3) Squalene => (S)-2,3-Epoxysqualene. Squalene + Oxygen + [Reduced NADPH---hemoprotein reductase] <=> (S)-2,3-Epoxysqualene + [Oxidized NADPH---hemoprotein reductase] + H2O (R02874, EC 1.14.14.17). Catalysed by squalene monooxygenase: sqlea (118798753).
(4) (S)-2,3-Epoxysqualene <=> Lanosterol (R03199, EC 5.4.99.7). Catalysed by lanosterol synthase: lss (118807202).
(5) Lanosterol => 4,4-Dimethyl-5alpha-cholesta-8,14,24-trien-3beta-ol. Lanosterol + 3 [Reduced NADPH---hemoprotein reductase] + 3 Oxygen <=> 4,4-Dimethyl-5alpha-cholesta-8,14,24-trien-3beta-ol + Formate + 3 [Oxidized NADPH---hemoprotein reductase] + 4 H2O (R05640, EC 1.14.14.154). Catalysed by sterol 14alpha-demethylase: cyp51a1 (118812765).
(6) 4,4-Dimethyl-5alpha-cholesta-8,14,24-trien-3beta-ol => 14-Demethyllanosterol. 14-Demethyllanosterol + NADP+ <=> 4,4-Dimethyl-5alpha-cholesta-8,14,24-trien-3beta-ol + NADPH + H+ (R05639, EC 1.3.1.70). Catalysed by Delta14-sterol reductase: tm7sf2 (118824488); Delta14-sterol reductase (lamin-B receptor): lbr (118815284).
(7) 14-Demethyllanosterol => 4alpha-Methylzymosterol-4-carboxylate. 14-Demethyllanosterol + 6 Ferrocytochrome b5 + 3 Oxygen + 6 H+ <=> 4alpha-Methylzymosterol-4-carboxylate + 6 Ferricytochrome b5 + 4 H2O (R07509, EC 1.14.18.9). Catalysed by methylsterol monooxygenase: msmo1 (118816526).
(8) 4alpha-Methylzymosterol-4-carboxylate => 3-Keto-4-methylzymosterol. 4alpha-Methylzymosterol-4-carboxylate + NADP+ <=> 3-Keto-4-methylzymosterol + NADPH + H+ + CO2 (R07494, EC 1.1.1.170). Catalysed by sterol-4alpha-carboxylate 3-dehydrogenase (decarboxylating): nsdhl (118807335).
(9) 3-Keto-4-methylzymosterol => 4alpha-Methylzymosterol. 3-Keto-4-methylzymosterol + NADPH + H+ <=> 4alpha-Methylzymosterol + NADP+ (R07495, EC 1.1.1.270). Catalysed by 17beta-estradiol 17-dehydrogenase / 3beta-hydroxysteroid 3-dehydrogenase: hsd17b7 (118808188).
(10) 4alpha-Methylzymosterol => 4alpha-Carboxy-5alpha-cholesta-8,24-dien-3beta-ol. 4alpha-Methylzymosterol + 6 Ferrocytochrome b5 + 3 Oxygen + 6 H+ <=> 4alpha-Carboxy-5alpha-cholesta-8,24-dien-3beta-ol + 6 Ferricytochrome b5 + 4 H2O (R12403, EC 1.14.18.9). Catalysed by methylsterol monooxygenase: msmo1.
(11) 4alpha-Carboxy-5alpha-cholesta-8,24-dien-3beta-ol => Zymosterone. 4alpha-Carboxy-5alpha-cholesta-8,24-dien-3beta-ol + NADP+ <=> Zymosterone + NADPH + H+ + CO2 (R12404, EC 1.1.1.170). Catalysed by sterol-4alpha-carboxylate 3-dehydrogenase (decarboxylating): nsdhl.
(12) Zymosterone => Zymosterol. Zymosterone + NADPH + H+ <=> Zymosterol + NADP+ (R12405, EC 1.1.1.270). Catalysed by 17beta-estradiol 17-dehydrogenase / 3beta-hydroxysteroid 3-dehydrogenase: hsd17b7.
(13) Zymosterol <=> 5alpha-Cholest-8-en-3beta-ol. Zymosterol + NADPH + H+ <=> 5alpha-Cholest-8-en-3beta-ol + NADP+ (R07498, EC 1.3.1.72). Catalysed by Delta24-sterol reductase: dhcr24 (118815465).
(14) 5alpha-Cholest-8-en-3beta-ol => Lathosterol. Lathosterol <=> 5alpha-Cholest-8-en-3beta-ol (R03353, EC 5.3.3.5). Catalysed by cholestenol Delta-isomerase: 118822806.
(15) Lathosterol => 7-Dehydrocholesterol. Lathosterol + 2 Ferrocytochrome b5 + Oxygen + 2 H+ <=> 7-Dehydrocholesterol + 2 Ferricytochrome b5 + 2 H2O (R07215, EC 1.14.19.20). Catalysed by Delta7-sterol 5-desaturase: sc5d (118820083).
(16) 7-Dehydrocholesterol => Cholesterol. Cholesterol + NAD+ <=> 7-Dehydrocholesterol + NADH + H+ (R01451, EC 1.3.1.21). Catalysed by 7-dehydrocholesterol reductase: dhcr7 (118818839). Alternatively: Cholesterol + NADP+ <=> 7-Dehydrocholesterol + NADPH + H+ (R01456, EC 1.3.1.21). Catalysed by 7-dehydrocholesterol reductase: dhcr7.

## Reaction sequence 2
(1) 7-Dehydrocholesterol => Vitamin D3. 7-Dehydrocholesterol + hn <=> Vitamin D3 (R03311). Non-enzymatic.
(2) Vitamin D3 => Calcidiol. Calcidiol + [Oxidized NADPH---hemoprotein reductase] + H2O <=> Vitamin D3 + [Reduced NADPH---hemoprotein reductase] + Oxygen (R03611, EC 1.14.14.24). Catalysed by vitamin D 25-hydroxylase: cyp2r1 (118818967).
(3) Calcidiol => Calcitriol. Calcidiol + 2 Reduced adrenal ferredoxin + 2 H+ + Oxygen <=> Calcitriol + Oxidized adrenal ferredoxin + H2O (R03610, EC 1.14.15.18). Catalysed by calcidiol 1-monooxygenase (25-hydroxyvitamin D3 1alpha-hydroxylase): cyp27b1 (118799357).

## Further reactions
- Obtusifoliol => 4alpha-Methyl-5alpha-ergosta-8,14,24(28)-trien-3beta-ol. Obtusifoliol + 3 [Reduced NADPH---hemoprotein reductase] + 3 Oxygen <=> 4alpha-Methyl-5alpha-ergosta-8,14,24(28)-trien-3beta-ol + Formate + 3 [Oxidized NADPH---hemoprotein reductase] + 4 H2O (R05731, EC 1.14.14.154). Catalysed by sterol 14alpha-demethylase: cyp51a1.
- 4alpha-Methyl-5alpha-ergosta-8,14,24(28)-trien-3beta-ol => 4alpha-Methylfecosterol. 4alpha-Methyl-5alpha-ergosta-8,14,24(28)-trien-3beta-ol + NADPH + H+ <=> 4alpha-Methylfecosterol + NADP+ (R07483, EC 1.3.1.70). Catalysed by Delta14-sterol reductase: tm7sf2.
- 4alpha-Methylfecosterol <=> 24-Methylenelophenol (R07484, EC 5.3.3.5). Catalysed by cholestenol Delta-isomerase: 118822806.
- Delta7-Avenasterol => 5-Dehydroavenasterol. Delta7-Avenasterol + 2 Ferrocytochrome b5 + Oxygen + 2 H+ <=> 5-Dehydroavenasterol + 2 Ferricytochrome b5 + 2 H2O (R07486, EC 1.14.19.20). Catalysed by Delta7-sterol 5-desaturase: sc5d.
- 5-Dehydroavenasterol <=> Isofucosterol (R07487, EC 1.3.1.21). Catalysed by 7-dehydrocholesterol reductase: dhcr7.
- Isofucosterol => beta-Sitosterol. Isofucosterol + NADPH + H+ <=> beta-Sitosterol + NADP+ (R07488, EC 1.3.1.-). Catalysed by Delta24-sterol reductase: dhcr24.
- Episterol => 5-Dehydroepisterol. Episterol + 2 Ferrocytochrome b5 + Oxygen + 2 H+ <=> 5-Dehydroepisterol + 2 Ferricytochrome b5 + 2 H2O (R07491, EC 1.14.19.20). Catalysed by Delta7-sterol 5-desaturase: sc5d.
- 5-Dehydroepisterol <=> 24-Methylenecholesterol (R07492, EC 1.3.1.21). Catalysed by 7-dehydrocholesterol reductase: dhcr7.
- 24-Methylenecholesterol => Campesterol. 24-Methylenecholesterol + NADPH + H+ <=> Campesterol + NADP+ (R07493, EC 1.3.1.-). Catalysed by Delta24-sterol reductase: dhcr24.
- Episterol => 5,7,24(28)-Ergostatrienol. Episterol + 2 Ferrocytochrome b5 + Oxygen + 2 H+ <=> 5,7,24(28)-Ergostatrienol + 2 Ferricytochrome b5 + 2 H2O (R07505). Catalysed by Delta7-sterol 5-desaturase: sc5d.
- 24-Methylenecholesterol => 24-epi-Campesterol. 24-Methylenecholesterol + NADPH + H+ <=> 24-epi-Campesterol + NADP+ (R11096, EC 1.3.1.-). Catalysed by Delta24-sterol reductase: dhcr24.
- Lanosterol <=> 24,25-Dihydrolanosterol. Lanosterol + NADPH + H+ <=> 24,25-Dihydrolanosterol + NADP+ (R03689, EC 1.3.1.72). Catalysed by Delta24-sterol reductase: dhcr24.
- Lanosterol => 4,4-Dimethyl-5alpha-cholesta-8,14,24-trien-3beta-ol. Lanosterol + 6 Reduced ferredoxin + 6 H+ + 3 Oxygen <=> 4,4-Dimethyl-5alpha-cholesta-8,14,24-trien-3beta-ol + Formate + 6 Oxidized ferredoxin + 4 H2O (R12323, EC 1.14.15.36). Catalysed by sterol 14alpha-demethylase: cyp51a1.
- 14-Demethyllanosterol <=> 4,4-Dimethyl-5alpha-cholesta-8-en-3beta-ol. 14-Demethyllanosterol + NADPH + H+ <=> 4,4-Dimethyl-5alpha-cholesta-8-en-3beta-ol + NADP+ (R07499, EC 1.3.1.72). Catalysed by Delta24-sterol reductase: dhcr24.
- Zymosterol <=> 5alpha-Cholesta-7,24-dien-3beta-ol (R04804, EC 5.3.3.5). Catalysed by cholestenol Delta-isomerase: 118822806.
- 7-Dehydrodesmosterol <=> 7-Dehydrocholesterol. 7-Dehydrodesmosterol + NADPH + H+ <=> 7-Dehydrocholesterol + NADP+ (R07507, EC 1.3.1.72). Catalysed by Delta24-sterol reductase: dhcr24.
- Lathosterol <=> 5alpha-Cholesta-7,24-dien-3beta-ol. Lathosterol + NADP+ <=> 5alpha-Cholesta-7,24-dien-3beta-ol + NADPH + H+ (R05703, EC 1.3.1.72). Catalysed by Delta24-sterol reductase: dhcr24.
- Cholesterol <=> Desmosterol. Cholesterol + NADP+ <=> Desmosterol + H+ + NADPH (R01457, EC 1.3.1.72). Catalysed by Delta24-sterol reductase: dhcr24.
- Cholesterol <=> Cholesterol ester. Acyl-CoA + Cholesterol <=> CoA + Cholesterol ester (R01461, EC 2.3.1.26). Catalysed by sterol O-acyltransferase: soat2 (118808481), soat1 (118813967).
- Cholesterol ester => Cholesterol. Cholesterol ester + H2O <=> Cholesterol + Fatty acid (R01462, EC 3.1.1.13). Catalysed by lysosomal acid lipase/cholesteryl ester hydrolase: 118808874, lipf (118809573); bile salt-stimulated lipase: cel.2 (118820346).
- Calcidiol => Secalciferol. Calcidiol + 2 Reduced adrenal ferredoxin + 2 H+ + Oxygen <=> Secalciferol + 2 Oxidized adrenal ferredoxin + H2O (R09516, EC 1.14.15.16). Catalysed by vitamin D3 24-hydroxylase: cyp24a1 (118808505).
- Calcitriol => Calcitetrol. Calcitriol + 2 Reduced adrenal ferredoxin + 2 H+ + Oxygen <=> Calcitetrol + 2 Oxidized adrenal ferredoxin + H2O (R09515, EC 1.14.15.16). Catalysed by vitamin D3 24-hydroxylase: cyp24a1.

The pathway described above: Steroid biosynthesis - Colossoma macropomum (tambaqui)
KEGG pathway cmao00100
Class: Metabolism > Lipid metabolism

## Modules complete in this genome
- Cholecalciferol biosynthesis (M00103)
- Cholesterol biosynthesis, FPP => cholesterol (M00101)
